Benzoate degradation - Thermococcus litoralis
KEGG pathway tlt00362
Organism: Thermococcus litoralis (Prokaryotes > Archaea > Methanobacteriota > Thermococcus)
Genes are placed on KEGG's reference pathway by orthology. The organism may not use every step.
Class: Metabolism > Xenobiotics biodegradation and metabolism

Reactions:
- 2-Hydroxymuconate <=> gamma-Oxalocrotonate (R03966, EC 5.3.2.6). Catalysed by 4-oxalocrotonate tautomerase: OCC_13221.
- Acetoacetyl-CoA => Acetyl-CoA. 2 Acetyl-CoA <=> CoA + Acetoacetyl-CoA (R00238, EC 2.3.1.9). Catalysed by acetyl-CoA C-acetyltransferase: OCC_11080.
- Glutaconyl-1-CoA => Crotonoyl-CoA. Glutaconyl-1-CoA <=> Crotonoyl-CoA + CO2 (R03028, EC 1.3.8.6, 7.2.4.5). Catalysed by carboxybiotin decarboxylase: OCC_03162; glutaconyl-CoA/methylmalonyl-CoA decarboxylase subunit gamma: OCC_03157; glutaconyl-CoA/methylmalonyl-CoA decarboxylase subunit delta: OCC_03152.
